Organism: Mesorhizobium metallidurans STM 2683. Proteins placed by automatic annotation (unreviewed entries).

Sub-pathway: glutaryl-CoA from L-lysine
Step 6 of 6: dihydrolipoyllysine-residue succinyltransferase (EC 2.3.1.61). Genes: sucB (MESS2_1280020, M5EJ87)
  N(6)-[(R)-dihydrolipoyl]-L-lysyl-[protein] + succinyl-CoA = N(6)-[(R)-S(8)-succinyldihydrolipoyl]-L-lysyl-[protein] + CoA [RHEA:15213]

Pathway: L-lysine degradation via saccharopine pathway (amino-acid degradation) in Mesorhizobium metallidurans STM 2683.
